# Fluorobenzoate degradation - Truepera radiovictrix
KEGG pathway tra00364
Organism: Truepera radiovictrix (Prokaryotes > Bacteria > Deinococcota > Truepera)
The steps and any description are KEGG's general ones. This genome's genes are matched to them by orthology.
Class: Metabolism > Xenobiotics biodegradation and metabolism

## Reactions
5-Fluoromuconolactone => 2-Maleylacetate. 5-Fluoromuconolactone + H2O <=> 2-Maleylacetate + Hydrofluoric acid (R08120, EC 3.1.1.45). Catalysed by carboxymethylenebutenolidase: Trad_0582.
3-Fluoro-cis,cis-muconate <=> 4-Fluoromuconolactone (R08116, EC 5.5.1.1). Catalysed by muconate cycloisomerase: Trad_1837.
4-Fluoromuconolactone => 2-Maleylacetate. 4-Fluoromuconolactone + H2O <=> 2-Maleylacetate + Hydrofluoric acid (R08121, EC 3.1.1.45). Catalysed by carboxymethylenebutenolidase: Trad_0582.
